One subsystem of phaeogem Undaria pinnatifida, a genome-scale metabolic model of Undaria pinnatifida: 5 reactions and 10 genes.

- 2 ATP + hydrogencarbonate + ammonium → phosphate + 2 H+ + 2 ADP + carbamoyl phosphate in the cytosol. rxn07456, encoded by (UNPIN0005CG0930) or (UNPIN3077CG0010) or (UNPIN3488CG0010 and UNPIN0136CG0340 and UNPIN3077CG0010) or (UNPIN0728CG0020) or (UNPIN3488CG0010) or (UNPIN0136CG0340 and UNPIN3077CG0010).
- L-ornithine + carbamoyl phosphate ⇌ H+ + L-citrulline + phosphate in the cytosol. Carbamoyl-phosphate:L-ornithine carbamoyltransferase, encoded by (UNPIN0576CG0100) or (UNPIN0227CG0190).
- L-aspartate + L-citrulline + ATP → H+ + L-arginino-succinate + diphosphate + AMP in the cytosol. L-Citrulline:L-aspartate ligase (AMP-forming), encoded by UNPIN0019CG0310.
- L-arginino-succinate ⇌ L-arginine + fumarate in the cytosol. N-(L-Argininosuccinate) arginie-lyase, encoded by UNPIN0012CG0520.
- H2O + L-arginine ⇌ urea + L-ornithine in the cytosol. L-Arginine amidinohydrolase, encoded by UNPIN0125CG0120.

Genes: UNPIN0125CG0120, UNPIN0012CG0520, UNPIN0019CG0310, UNPIN0576CG0100, UNPIN0227CG0190, UNPIN0005CG0930, UNPIN3077CG0010, UNPIN3488CG0010, UNPIN0136CG0340, UNPIN0728CG0020

Subsystem: urea cycle